# Sulfoquinovose metabolism - Bacillus glycinifermentans
KEGG pathway bgy00566
Organism: Bacillus glycinifermentans (Prokaryotes > Bacteria > Bacilli > Bacillus)
Derived from the reference map by orthology, which does not show that the pathway is active here.

## Reactions
- (2R)-3-Sulfolactate <=> 3-Sulfopyruvate. (2R)-3-Sulfolactate + NAD+ <=> 3-Sulfopyruvate + NADH + H+ (R07136, EC 1.1.1.37). Catalysed by malate dehydrogenase: mdh (BGLY_3447).
